AMP biosynthesis via salvage pathway in Tautonia sociabilis

Class: Purine metabolism. Proteins placed by automatic annotation (unreviewed entries).

Sub-pathway: AMP from ADP
Step 1 of 1: adenylate kinase (EC 2.7.4.3). Genes: adk (TsocGM_16800, A0A432MH07), adk (TsocGM_04225, A0A432MPH7)
  AMP + ATP = 2 ADP [RHEA:12973]

Sub-pathway: AMP from adenine
Step 1 of 1: adenine phosphoribosyltransferase (EC 2.4.2.7). Genes: apt (TsocGM_06255, A0A432MM71)
  AMP + diphosphate = 5-phospho-alpha-D-ribose 1-diphosphate + adenine [RHEA:16609]
